A KEGG organism pathway
Organism: Bradyrhizobium xenonodulans (Prokaryotes > Bacteria > Alphaproteobacteria > Bradyrhizobium)
Projected from a reference pathway through KEGG orthologs, so not all of it need apply to this organism.
Only part of this genome's gene assignments is listed here.

## Reaction sequence 1 (genes listed for only part of it)
1) L-Glutamate => L-Glutamyl 5-phosphate. ATP + L-Glutamate <=> ADP + L-Glutamyl 5-phosphate (R00239, EC 2.7.2.11). Catalysed by glutamate 5-kinase: proB (I3J27_02080).
2) L-Glutamyl 5-phosphate => L-Glutamate 5-semialdehyde. Reaction R03313.
3) L-Glutamate 5-semialdehyde <=> (S)-1-Pyrroline-5-carboxylate. L-Glutamate 5-semialdehyde <=> (S)-1-Pyrroline-5-carboxylate + H2O (R03314). Non-enzymatic.
4) (S)-1-Pyrroline-5-carboxylate <=> L-Proline. L-Proline + NADP+ <=> (S)-1-Pyrroline-5-carboxylate + NADPH + H+ (R01251, EC 1.5.1.2). Catalysed by pyrroline-5-carboxylate reductase: proC (I3J27_30595).

## Reaction sequence 2
1) L-Proline => (S)-1-Pyrroline-5-carboxylate. L-Proline + Quinone <=> (S)-1-Pyrroline-5-carboxylate + Hydroquinone (R01253, EC 1.5.5.2). Catalysed by RHH-type transcriptional regulator, proline utilization regulon repressor / proline dehydrogenase / delta 1-pyrroline-5-carboxylate dehydrogenase: putA (I3J27_06520).
2) (S)-1-Pyrroline-5-carboxylate <=> L-Glutamate 5-semialdehyde. L-Glutamate 5-semialdehyde <=> (S)-1-Pyrroline-5-carboxylate + H2O (R03314). Non-enzymatic.
3) L-Glutamate 5-semialdehyde => L-Glutamate. L-Glutamate 5-semialdehyde + NADP+ + H2O <=> L-Glutamate + NADPH + H+ (R13148, EC 1.2.1.88). Catalysed by RHH-type transcriptional regulator, proline utilization regulon repressor / proline dehydrogenase / delta 1-pyrroline-5-carboxylate dehydrogenase: putA.

## Reaction sequence 3 (genes listed for only part of it)
1) Putrescine => N-Acetylputrescine. Reaction R01156.
2) N-Acetylputrescine => N4-Acetylaminobutanal. N-Acetylputrescine + H2O + Oxygen <=> N4-Acetylaminobutanal + Ammonia + Hydrogen peroxide (R04025, EC 1.4.3.4). Catalysed by monoamine oxidase: I3J27_05280.
3) N4-Acetylaminobutanal => 4-Acetamidobutanoate. N4-Acetylaminobutanal + NAD+ + H2O <=> 4-Acetamidobutanoate + NADH + H+ (R05050, EC 1.2.1.3). Catalysed by aldehyde dehydrogenase (NAD+): I3J27_14920.
4) 4-Acetamidobutanoate => 4-Aminobutanoate. Reaction R01987.

## Further reactions
- S-Adenosyl-L-methionine => S-Adenosylmethioninamine. S-Adenosyl-L-methionine + H+ <=> S-Adenosylmethioninamine + CO2 (R00178, EC 4.1.1.50). Catalysed by S-adenosylmethionine decarboxylase: speD (I3J27_32795).
- gamma-L-Glutamylputrescine => gamma-Glutamyl-gamma-aminobutyraldehyde. gamma-L-Glutamylputrescine + H2O + Oxygen <=> gamma-Glutamyl-gamma-aminobutyraldehyde + Ammonia + Hydrogen peroxide (R07415, EC 1.4.3.-). Catalysed by gamma-glutamylputrescine oxidase: I3J27_29705.
- (S)-1-Pyrroline-5-carboxylate <=> L-Proline. L-Proline + NAD+ <=> (S)-1-Pyrroline-5-carboxylate + NADH + H+ (R01248, EC 1.5.1.2). Catalysed by pyrroline-5-carboxylate reductase: proC.
- L-Arginine => L-Ornithine. L-Arginine + H2O <=> L-Ornithine + Urea (R00551, EC 3.5.3.1). Catalysed by arginase: rocF (I3J27_26595).
- 4-Guanidinobutanamide => 4-Guanidinobutanoate. 4-Guanidinobutanamide + H2O <=> 4-Guanidinobutanoate + Ammonia (R03180, EC 3.5.1.4). Catalysed by amidase: I3J27_02835, I3J27_12580.
- L-Arginine => 5-Guanidino-2-oxopentanoate. L-Arginine + Pyruvate <=> 5-Guanidino-2-oxopentanoate + L-Alanine (R08197, EC 2.6.1.84). Catalysed by arginine:pyruvate transaminase: I3J27_33725.
- 4-Aminobutyraldehyde => 4-Aminobutanoate. 4-Aminobutyraldehyde + NADP+ + H2O <=> 4-Aminobutanoate + NADPH + H+ (R01986, EC 1.2.1.3). Catalysed by aldehyde dehydrogenase (NAD+): I3J27_14920.
- 4-Aminobutyraldehyde => 4-Aminobutanoate. 4-Aminobutyraldehyde + NAD+ + H2O <=> 4-Aminobutanoate + NADH + H+ (R02549, EC 1.2.1.3). Catalysed by aldehyde dehydrogenase (NAD+): I3J27_14920.
- N-Methylhydantoin <=> N-Carbamoylsarcosine. ATP + N-Methylhydantoin + 2 H2O <=> ADP + Orthophosphate + N-Carbamoylsarcosine (R03187, EC 3.5.2.14). Catalysed by N-methylhydantoinase A: I3J27_14200; N-methylhydantoinase B: I3J27_12900, I3J27_14155.
- L-Glutamate 5-semialdehyde => L-Glutamate. L-Glutamate 5-semialdehyde + NAD+ + H2O <=> L-Glutamate + NADH + H+ (R00245, EC 1.2.1.88). Catalysed by RHH-type transcriptional regulator, proline utilization regulon repressor / proline dehydrogenase / delta 1-pyrroline-5-carboxylate dehydrogenase: putA.
- (S)-1-Pyrroline-5-carboxylate => L-Glutamate. (S)-1-Pyrroline-5-carboxylate + NAD+ + 2 H2O <=> L-Glutamate + NADH + H+ (R00707, EC 1.2.1.88). Catalysed by RHH-type transcriptional regulator, proline utilization regulon repressor / proline dehydrogenase / delta 1-pyrroline-5-carboxylate dehydrogenase: putA.
- L-1-Pyrroline-3-hydroxy-5-carboxylate => Hydroxyproline. Hydroxyproline + NAD+ <=> L-1-Pyrroline-3-hydroxy-5-carboxylate + NADH + H+ (R03291, EC 1.5.1.2). Catalysed by pyrroline-5-carboxylate reductase: proC.
- L-1-Pyrroline-3-hydroxy-5-carboxylate => Hydroxyproline. Hydroxyproline + NADP+ <=> L-1-Pyrroline-3-hydroxy-5-carboxylate + NADPH + H+ (R03293, EC 1.5.1.2). Catalysed by pyrroline-5-carboxylate reductase: proC.
- L-4-Hydroxyglutamate semialdehyde => L-erythro-4-Hydroxyglutamate. L-erythro-4-Hydroxyglutamate + NADH + H+ <=> L-4-Hydroxyglutamate semialdehyde + NAD+ + H2O (R05051, EC 1.2.1.88). Catalysed by RHH-type transcriptional regulator, proline utilization regulon repressor / proline dehydrogenase / delta 1-pyrroline-5-carboxylate dehydrogenase: putA.
- L-erythro-4-Hydroxyglutamate => (4R)-4-Hydroxy-2-oxoglutarate. L-erythro-4-Hydroxyglutamate + 2-Oxoglutarate <=> (4R)-4-Hydroxy-2-oxoglutarate + L-Glutamate (R05052, EC 2.6.1.1). Catalysed by aspartate aminotransferase: I3J27_33375.
- L-1-Pyrroline-3-hydroxy-5-carboxylate => L-erythro-4-Hydroxyglutamate. L-1-Pyrroline-3-hydroxy-5-carboxylate + NAD+ + 2 H2O <=> L-erythro-4-Hydroxyglutamate + NADH + H+ (R04444, EC 1.2.1.88). Catalysed by RHH-type transcriptional regulator, proline utilization regulon repressor / proline dehydrogenase / delta 1-pyrroline-5-carboxylate dehydrogenase: putA.
- L-1-Pyrroline-3-hydroxy-5-carboxylate => L-erythro-4-Hydroxyglutamate. L-1-Pyrroline-3-hydroxy-5-carboxylate + NADP+ + 2 H2O <=> L-erythro-4-Hydroxyglutamate + NADPH + H+ (R04445, EC 1.2.1.88). Catalysed by RHH-type transcriptional regulator, proline utilization regulon repressor / proline dehydrogenase / delta 1-pyrroline-5-carboxylate dehydrogenase: putA.
- Peptide => L-Proline. Peptide + H2O <=> L-Proline + Peptide (R00135, EC 3.4.11.5). Catalysed by proline iminopeptidase: pip (I3J27_29240).

The pathway described above: Arginine and proline metabolism - Bradyrhizobium xenonodulans
KEGG pathway bxn00330
Class: Metabolism > Amino acid metabolism

## Modules complete in this genome
- Polyamine biosynthesis, arginine => ornithine => putrescine (M00134)
- Proline biosynthesis, glutamate => proline (M00015)
- Proline degradation, proline => glutamate (M00970)
